LPS lipid A biosynthesis in Legionella maceachernii

Class: Bacterial outer membrane biogenesis. Proteins placed by automatic annotation (unreviewed entries).

Member: UDP-N-acetylglucosamine diphosphorylase (EC 2.7.7.23); glucosamine-1-phosphate N-acetyltransferase (EC 2.3.1.157). Genes: glmU (Lmac_1505, A0A0W0W1V7)
  N-acetyl-alpha-D-glucosamine 1-phosphate + UTP + H(+) = UDP-N-acetyl-alpha-D-glucosamine + diphosphate [RHEA:13509]
  alpha-D-glucosamine 1-phosphate + acetyl-CoA = N-acetyl-alpha-D-glucosamine 1-phosphate + CoA + H(+) [RHEA:13725]
Member: UDP-3-O-(3-hydroxymyristoyl)glucosamine N-acyltransferase (EC 2.3.1.191). Genes: lpxD_2 (Lmac_3153, A0A0W0VW44)
  a UDP-3-O-[(3R)-3-hydroxyacyl]-alpha-D-glucosamine + a (3R)-hydroxyacyl-[ACP] = a UDP-2-N,3-O-bis[(3R)-3-hydroxyacyl]-alpha-D-glucosamine + holo-[ACP] + H(+) [RHEA:53836]
Member: lipid-A-disaccharide synthase (EC 2.4.1.182). Genes: lpxB (Lmac_0450, A0A0W0WE35)
  a lipid X + a UDP-2-N,3-O-bis[(3R)-3-hydroxyacyl]-alpha-D-glucosamine = a lipid A disaccharide + UDP + H(+) [RHEA:67828]
